MapMan bin: Nucleotide metabolism > pyrimidines > de novo biosynthesis
Species: Schrenkiella parvula
Database: MapMan bin assignment (PLAZA 5.0)
Identifier: 6.2.1
Parent bin: Nucleotide metabolism > pyrimidines
Child terms with annotated genes: Nucleotide metabolism > pyrimidines > de novo biosynthesis > carbamoyl phosphate synthetase heterodimer (2); Nucleotide metabolism > pyrimidines > de novo biosynthesis > aspartate transcarbamoylase (2); Nucleotide metabolism > pyrimidines > de novo biosynthesis > dihydroorotase (1); Nucleotide metabolism > pyrimidines > de novo biosynthesis > dihydroorotate dehydrogenase (1); Nucleotide metabolism > pyrimidines > de novo biosynthesis > UMP synthase (1); Nucleotide metabolism > pyrimidines > de novo biosynthesis > CTP synthetase (5)

Nucleotide metabolism > pyrimidines > de novo biosynthesis > carbamoyl phosphate synthetase heterodimer (2):
Sp1g25780, Sp5g24680

Nucleotide metabolism > pyrimidines > de novo biosynthesis > aspartate transcarbamoylase (2):
- Sp3g18360
- Sp6g12890

Nucleotide metabolism > pyrimidines > de novo biosynthesis > dihydroorotase (1):
- Sp7g21020

Nucleotide metabolism > pyrimidines > de novo biosynthesis > dihydroorotate dehydrogenase (1):
- Sp2g23850

Nucleotide metabolism > pyrimidines > de novo biosynthesis > UMP synthase (1):
- Sp5g07950

Nucleotide metabolism > pyrimidines > de novo biosynthesis > CTP synthetase (5):
- Sp1g26710
- Sp3g10820
- Sp4g17170
- Sp6g02020
- Sp7g18660
